Betaine biosynthesis via choline pathway in Pseudoalteromonas ruthenica

Class: Amine and polyamine biosynthesis. Proteins placed by automatic annotation (unreviewed entries).

Sub-pathway: betaine aldehyde from choline (cytochrome c reductase route)
Step 1 of 1: choline dehydrogenase (EC 1.1.99.1). Genes: TW72_00795 (A0A0F4Q6Q1)
  choline + A = betaine aldehyde + AH2 [RHEA:17433]

Not placed at a step:
Other members. Genes: betI (TW72_00805, A0A0F4Q4I6)
